Signaling by PDGF

Organism: Caenorhabditis elegans
Source: Reactome R-CEL-186797

Inferred computationally, by protein orthology, from the curated human pathway; names of forms and residue numbers follow that pathway's proteins.

PMID: 9739761, 15207811, 10508235

Part of: Signaling by Receptor Tyrosine Kinases
Sub-pathways:
- Downstream signal transduction

Steps, following the curated links (steps without a link are placed after those that make their inputs):

(1) Translocation of PDGF from ER to Golgi
PDGF precursor dimers (AA, BB, A/B, CC, DD) [endoplasmic reticulum lumen] -> PDGF precursor dimers (AA, BB, A/B, CC, DD) [Golgi membrane]
Where:
  PDGF precursor dimers (AA, BB, A/B, CC, DD) = any of PDGF A-chain precursor dimer, PDGF B-chain precursor dimer, PDGF-D chain precursor dimer, PDGF-C chain precursor dimer, PDGF AB precursor heterodimer
  PDGF A-chain precursor dimer = complex of 2 pvf-1
  PDGF B-chain precursor dimer = complex of 2 pvf-1
  PDGF-D chain precursor dimer = complex of 2 pvf-1
  PDGF-C chain precursor dimer = complex of 2 pvf-1
  PDGF AB precursor heterodimer = complex of pvf-1, pvf-1
PMID: 15207811, 1639841
Next: step 2, step 3, step 10, step 4

(2) PDGF-BB clevage by Furin
proPDGF-BB dimer [Golgi membrane] -> 2 pvf-1 [Golgi lumen] + active PDGF-BB dimer [extracellular region]
Catalysed by: FURIN (kpc-1) [Golgi membrane], serine-type endopeptidase activity (EC 3.4.21.-)
Where:
  proPDGF-BB dimer = complex of 2 pvf-1
  active PDGF-BB dimer = complex of 2 pvf-1
PMID: 2842868, 15207811, 16007151, 1639841, 10508235, 12463163
Next: step 5

(3) PDGF-AB clevage by Furin
proPDGF-AB dimer [Golgi membrane] -> pvf-1 [Golgi lumen] + pvf-1 [Golgi lumen] + PDGF A/B heterodimer [extracellular region]
Catalysed by: FURIN (kpc-1) [Golgi membrane], serine-type endopeptidase activity (EC 3.4.21.-)
Where:
  proPDGF-AB dimer = complex of pvf-1, pvf-1
  PDGF A/B heterodimer = complex of pvf-1, pvf-1
PMID: 2842868, 15207811, 16007151, 1639841, 10508235, 12463163
Next: step 5

(4) PDGF-AA clevage by Furin
proPDGF-AA dimer [Golgi membrane] -> 2 pvf-1 [Golgi lumen] + active PDGF-AA dimer [extracellular region]
Catalysed by: FURIN (kpc-1) [Golgi membrane], serine-type endopeptidase activity (EC 3.4.21.-)
Where:
  proPDGF-AA dimer = complex of 2 pvf-1
  active PDGF-AA dimer = complex of 2 pvf-1
PMID: 2842868, 15207811, 16007151, 1639841, 10508235, 12463163
Next: step 9, step 5

(5) PDGF dimer binds two receptors simultaneously
Active PDGF dimers (AA, AB, BB) [extracellular region] + 2 PDGFRA, PDGFRB [plasma membrane] -> PDGF:PDGF receptor dimer [plasma membrane]
Inhibitors (-): PDGFRA:olaratumab [plasma membrane] | PDGFR:type II PDGFR-binding TKIs [plasma membrane]
Where:
  Active PDGF dimers (AA, AB, BB) = any of active PDGF-AA dimer, active PDGF-BB dimer, PDGF A/B heterodimer
  PDGFRA, PDGFRB = any of Homologues of PDGFRA, Homologues of PDGFRB
  Homologues of PDGFRA = any of kin-36(24-1089), A0A2C9C3B4(24-1089), kin-9, PDGFRA (ver-1), kin-30(24-1089), flor-1, PDGFRA (kin-15), PDGFRA (kin-16), PDGFRA (B0252.1), PDGFRA (old-1), PDGFRA (F09A5.2), PDGFRA (ver-3), PDGFRA (ver-4), PDGFRA (R09D1.12), PDGFRA (R09D1.13), PDGFRA (old-2), PDGFRA (W04G5.10), PDGFRA (Y50D4B.6)
  Homologues of PDGFRB = any of kin-36(33-1106), A0A2C9C3B4(33-1106), kin-9, PDGFRB (ver-1), kin-30(33-1106), flor-1, PDGFRB (kin-15), PDGFRB (kin-16), PDGFRB (B0252.1), PDGFRB (old-1), PDGFRB (F09A5.2), PDGFRB (ver-3), PDGFRB (ver-4), PDGFRB (R09D1.12), PDGFRB (R09D1.13), PDGFRB (old-2), PDGFRB (W04G5.10), PDGFRB (Y50D4B.6)
  PDGF:PDGF receptor dimer = complex of Active PDGF dimers (AA, AB, BB), PDGF receptor dimer
  PDGF receptor dimer = any of Alpha receptor homodimer, Alpha-Beta receptor heterodimer, Beta receptor homodimer
  Alpha receptor homodimer = complex of 2 Homologues of PDGFRA
  Alpha-Beta receptor heterodimer = complex of Homologues of PDGFRA, Homologues of PDGFRB
  Beta receptor homodimer = complex of 2 Homologues of PDGFRB
  PDGFRA:olaratumab = complex of Homologues of PDGFRA, IMC-3G3 (9172)
  PDGFR:type II PDGFR-binding TKIs = complex of type II PDGFR-binding tyrosine kinase inhibitors, PDGFRA, PDGFRB
  type II PDGFR-binding tyrosine kinase inhibitors = any of Inlyta®, dasatinib, imatinib, E7080, AB1010, AMN107, BIBF1120, AP24534, regorafenib, sorafenib, Sutent, DCC2618
  Inlyta® = axitinib [Guide to Pharmacology:5659]
  dasatinib = dasatinib [Guide to Pharmacology:5678]
  imatinib = imatinib [Guide to Pharmacology:5687]
  E7080 = lenvatinib [Guide to Pharmacology:7426]
  AB1010 = masitinib [Guide to Pharmacology:5656]
  AMN107 = nilotinib [Guide to Pharmacology:5697]
  BIBF1120 = nintedanib [Guide to Pharmacology:5936]
  AP24534 = ponatinib [Guide to Pharmacology:5890]
  regorafenib = regorafenib [Guide to Pharmacology:5891]
  sorafenib = sorafenib [Guide to Pharmacology:5711]
  Sutent = sunitinib [Guide to Pharmacology:5713]
  DCC2618 = ripretinib [Guide to Pharmacology:9175]
PMID: 29408302, 29263244, 15615512, 17367763, 9739761, 28435517, 12538485, 20813817, 23583652, 18559524, 25597754, 17943726, 17604334, 16331269, 16436588, 12369853, 25328409, 16474853, 22933705, 21251937
Next: step 7, step 8, step 6

(6) Autophosphorylation of PDGF alpha/beta receptors
23 ATP [cytosol] + PDGF alpha/beta:PDGF AB and BB dimers [plasma membrane] -> 23 ADP [cytosol] + Phospho PDGF alpha-beta dimer:PDGF AB or BB dimers [plasma membrane]
Catalysed by: PDGF alpha/beta:PDGF AB and BB dimers [plasma membrane], protein tyrosine kinase activity (active unit: Alpha-Beta receptor heterodimer) (EC 2.7.10.2)
Where:
  PDGF alpha/beta:PDGF AB and BB dimers = complex of Alpha-Beta receptor heterodimer, PDGF AB or BB homodimers
  PDGF AB or BB homodimers = any of active PDGF-BB dimer, PDGF A/B heterodimer
  Phospho PDGF alpha-beta dimer:PDGF AB or BB dimers = complex of PDGF AB or BB homodimers, Phospho-alpha-Phospho-beta receptor heterodimer
  Phospho-alpha-Phospho-beta receptor heterodimer = complex of Homologues of p-12Y-PDGFRB, Homologues of p-11Y-PDGFRA
  Homologues of p-12Y-PDGFRB = any of phospho-kin-36(33-1106) {O4'-phospho-L-tyrosine at 1009, O4'-phospho-L-tyrosine at 1021, O4'-phospho-L-tyrosine at 579, O4'-phospho-L-tyrosine at 581, O4'-phospho-L-tyrosine at 716, O4'-phospho-L-tyrosine at 740, O4'-phospho-L-tyrosine at 751, O4'-phospho-L-tyrosine at 763, O4'-phospho-L-tyrosine at 771, O4'-phospho-L-tyrosine at 775, O4'-phospho-L-tyrosine at 778, O4'-phospho-L-tyrosine at 857}, p-12Y-PDGFRB homologue A0A2C9C3B4, phospho-kin-9 {O4'-phospho-L-tyrosine at 1009, O4'-phospho-L-tyrosine at 1021, O4'-phospho-L-tyrosine at 579, O4'-phospho-L-tyrosine at 581, O4'-phospho-L-tyrosine at 716, O4'-phospho-L-tyrosine at 740, O4'-phospho-L-tyrosine at 751, O4'-phospho-L-tyrosine at 763, O4'-phospho-L-tyrosine at 771, O4'-phospho-L-tyrosine at 775, O4'-phospho-L-tyrosine at 778, O4'-phospho-L-tyrosine at 857}, p-12Y-PDGFRB (ver-1), phospho-kin-30(33-1106) {O4'-phospho-L-tyrosine at 1009, O4'-phospho-L-tyrosine at 1021, O4'-phospho-L-tyrosine at 579, O4'-phospho-L-tyrosine at 581, O4'-phospho-L-tyrosine at 716, O4'-phospho-L-tyrosine at 740, O4'-phospho-L-tyrosine at 751, O4'-phospho-L-tyrosine at 763, O4'-phospho-L-tyrosine at 771, O4'-phospho-L-tyrosine at 775, O4'-phospho-L-tyrosine at 778, O4'-phospho-L-tyrosine at 857}, phospho-flor-1 {O4'-phospho-L-tyrosine at 1009, O4'-phospho-L-tyrosine at 1021, O4'-phospho-L-tyrosine at 579, O4'-phospho-L-tyrosine at 581, O4'-phospho-L-tyrosine at 716, O4'-phospho-L-tyrosine at 740, O4'-phospho-L-tyrosine at 751, O4'-phospho-L-tyrosine at 763, O4'-phospho-L-tyrosine at 771, O4'-phospho-L-tyrosine at 775, O4'-phospho-L-tyrosine at 778, O4'-phospho-L-tyrosine at 857}, p-12Y-PDGFRB (kin-15), p-12Y-PDGFRB (kin-16), p-12Y-PDGFRB (B0252.1), p-12Y-PDGFRB (old-1), p-12Y-PDGFRB (F09A5.2), p-12Y-PDGFRB (ver-3), p-12Y-PDGFRB (ver-4), p-12Y-PDGFRB (R09D1.12), p-12Y-PDGFRB (R09D1.13), p-12Y-PDGFRB (old-2), p-12Y-PDGFRB (W04G5.10), p-12Y-PDGFRB (Y50D4B.6)
  p-12Y-PDGFRB homologue A0A2C9C3B4: with O4'-phospho-L-tyrosine at 1009, O4'-phospho-L-tyrosine at 1021, O4'-phospho-L-tyrosine at 579, O4'-phospho-L-tyrosine at 581, O4'-phospho-L-tyrosine at 716, O4'-phospho-L-tyrosine at 740, O4'-phospho-L-tyrosine at 751, O4'-phospho-L-tyrosine at 763, O4'-phospho-L-tyrosine at 771, O4'-phospho-L-tyrosine at 775, O4'-phospho-L-tyrosine at 778, O4'-phospho-L-tyrosine at 857
  p-12Y-PDGFRB (ver-1): with O4'-phospho-L-tyrosine at 1009, O4'-phospho-L-tyrosine at 1021, O4'-phospho-L-tyrosine at 579, O4'-phospho-L-tyrosine at 581, O4'-phospho-L-tyrosine at 716, O4'-phospho-L-tyrosine at 740, O4'-phospho-L-tyrosine at 751, O4'-phospho-L-tyrosine at 763, O4'-phospho-L-tyrosine at 771, O4'-phospho-L-tyrosine at 775, O4'-phospho-L-tyrosine at 778, O4'-phospho-L-tyrosine at 857
  p-12Y-PDGFRB (kin-15): with O4'-phospho-L-tyrosine at 1009, O4'-phospho-L-tyrosine at 1021, O4'-phospho-L-tyrosine at 579, O4'-phospho-L-tyrosine at 581, O4'-phospho-L-tyrosine at 716, O4'-phospho-L-tyrosine at 740, O4'-phospho-L-tyrosine at 751, O4'-phospho-L-tyrosine at 763, O4'-phospho-L-tyrosine at 771, O4'-phospho-L-tyrosine at 775, O4'-phospho-L-tyrosine at 778, O4'-phospho-L-tyrosine at 857
  p-12Y-PDGFRB (kin-16): with O4'-phospho-L-tyrosine at 1009, O4'-phospho-L-tyrosine at 1021, O4'-phospho-L-tyrosine at 579, O4'-phospho-L-tyrosine at 581, O4'-phospho-L-tyrosine at 716, O4'-phospho-L-tyrosine at 740, O4'-phospho-L-tyrosine at 751, O4'-phospho-L-tyrosine at 763, O4'-phospho-L-tyrosine at 771, O4'-phospho-L-tyrosine at 775, O4'-phospho-L-tyrosine at 778, O4'-phospho-L-tyrosine at 857
  p-12Y-PDGFRB (B0252.1): with O4'-phospho-L-tyrosine at 1009, O4'-phospho-L-tyrosine at 1021, O4'-phospho-L-tyrosine at 579, O4'-phospho-L-tyrosine at 581, O4'-phospho-L-tyrosine at 716, O4'-phospho-L-tyrosine at 740, O4'-phospho-L-tyrosine at 751, O4'-phospho-L-tyrosine at 763, O4'-phospho-L-tyrosine at 771, O4'-phospho-L-tyrosine at 775, O4'-phospho-L-tyrosine at 778, O4'-phospho-L-tyrosine at 857
  p-12Y-PDGFRB (old-1): with O4'-phospho-L-tyrosine at 1009, O4'-phospho-L-tyrosine at 1021, O4'-phospho-L-tyrosine at 579, O4'-phospho-L-tyrosine at 581, O4'-phospho-L-tyrosine at 716, O4'-phospho-L-tyrosine at 740, O4'-phospho-L-tyrosine at 751, O4'-phospho-L-tyrosine at 763, O4'-phospho-L-tyrosine at 771, O4'-phospho-L-tyrosine at 775, O4'-phospho-L-tyrosine at 778, O4'-phospho-L-tyrosine at 857
  p-12Y-PDGFRB (F09A5.2): with O4'-phospho-L-tyrosine at 1009, O4'-phospho-L-tyrosine at 1021, O4'-phospho-L-tyrosine at 579, O4'-phospho-L-tyrosine at 581, O4'-phospho-L-tyrosine at 716, O4'-phospho-L-tyrosine at 740, O4'-phospho-L-tyrosine at 751, O4'-phospho-L-tyrosine at 763, O4'-phospho-L-tyrosine at 771, O4'-phospho-L-tyrosine at 775, O4'-phospho-L-tyrosine at 778, O4'-phospho-L-tyrosine at 857
  p-12Y-PDGFRB (ver-3): with O4'-phospho-L-tyrosine at 1009, O4'-phospho-L-tyrosine at 1021, O4'-phospho-L-tyrosine at 579, O4'-phospho-L-tyrosine at 581, O4'-phospho-L-tyrosine at 716, O4'-phospho-L-tyrosine at 740, O4'-phospho-L-tyrosine at 751, O4'-phospho-L-tyrosine at 763, O4'-phospho-L-tyrosine at 771, O4'-phospho-L-tyrosine at 775, O4'-phospho-L-tyrosine at 778, O4'-phospho-L-tyrosine at 857
  p-12Y-PDGFRB (ver-4): with O4'-phospho-L-tyrosine at 1009, O4'-phospho-L-tyrosine at 1021, O4'-phospho-L-tyrosine at 579, O4'-phospho-L-tyrosine at 581, O4'-phospho-L-tyrosine at 716, O4'-phospho-L-tyrosine at 740, O4'-phospho-L-tyrosine at 751, O4'-phospho-L-tyrosine at 763, O4'-phospho-L-tyrosine at 771, O4'-phospho-L-tyrosine at 775, O4'-phospho-L-tyrosine at 778, O4'-phospho-L-tyrosine at 857
  p-12Y-PDGFRB (R09D1.12): with O4'-phospho-L-tyrosine at 1009, O4'-phospho-L-tyrosine at 1021, O4'-phospho-L-tyrosine at 579, O4'-phospho-L-tyrosine at 581, O4'-phospho-L-tyrosine at 716, O4'-phospho-L-tyrosine at 740, O4'-phospho-L-tyrosine at 751, O4'-phospho-L-tyrosine at 763, O4'-phospho-L-tyrosine at 771, O4'-phospho-L-tyrosine at 775, O4'-phospho-L-tyrosine at 778, O4'-phospho-L-tyrosine at 857
  p-12Y-PDGFRB (R09D1.13): with O4'-phospho-L-tyrosine at 1009, O4'-phospho-L-tyrosine at 1021, O4'-phospho-L-tyrosine at 579, O4'-phospho-L-tyrosine at 581, O4'-phospho-L-tyrosine at 716, O4'-phospho-L-tyrosine at 740, O4'-phospho-L-tyrosine at 751, O4'-phospho-L-tyrosine at 763, O4'-phospho-L-tyrosine at 771, O4'-phospho-L-tyrosine at 775, O4'-phospho-L-tyrosine at 778, O4'-phospho-L-tyrosine at 857
  p-12Y-PDGFRB (old-2): with O4'-phospho-L-tyrosine at 1009, O4'-phospho-L-tyrosine at 1021, O4'-phospho-L-tyrosine at 579, O4'-phospho-L-tyrosine at 581, O4'-phospho-L-tyrosine at 716, O4'-phospho-L-tyrosine at 740, O4'-phospho-L-tyrosine at 751, O4'-phospho-L-tyrosine at 763, O4'-phospho-L-tyrosine at 771, O4'-phospho-L-tyrosine at 775, O4'-phospho-L-tyrosine at 778, O4'-phospho-L-tyrosine at 857
  p-12Y-PDGFRB (W04G5.10): with O4'-phospho-L-tyrosine at 1009, O4'-phospho-L-tyrosine at 1021, O4'-phospho-L-tyrosine at 579, O4'-phospho-L-tyrosine at 581, O4'-phospho-L-tyrosine at 716, O4'-phospho-L-tyrosine at 740, O4'-phospho-L-tyrosine at 751, O4'-phospho-L-tyrosine at 763, O4'-phospho-L-tyrosine at 771, O4'-phospho-L-tyrosine at 775, O4'-phospho-L-tyrosine at 778, O4'-phospho-L-tyrosine at 857
  p-12Y-PDGFRB (Y50D4B.6): with O4'-phospho-L-tyrosine at 1009, O4'-phospho-L-tyrosine at 1021, O4'-phospho-L-tyrosine at 579, O4'-phospho-L-tyrosine at 581, O4'-phospho-L-tyrosine at 716, O4'-phospho-L-tyrosine at 740, O4'-phospho-L-tyrosine at 751, O4'-phospho-L-tyrosine at 763, O4'-phospho-L-tyrosine at 771, O4'-phospho-L-tyrosine at 775, O4'-phospho-L-tyrosine at 778, O4'-phospho-L-tyrosine at 857
  Homologues of p-11Y-PDGFRA = any of phospho-kin-36(24-1089) {O4'-phospho-L-tyrosine at 1018, O4'-phospho-L-tyrosine at 572, O4'-phospho-L-tyrosine at 574, O4'-phospho-L-tyrosine at 720, O4'-phospho-L-tyrosine at 731, O4'-phospho-L-tyrosine at 742, O4'-phospho-L-tyrosine at 754, O4'-phospho-L-tyrosine at 762, O4'-phospho-L-tyrosine at 768, O4'-phospho-L-tyrosine at 988, O4'-phospho-L-tyrosine at 849}, p-11Y-PDGFRA homologue A0A2C9C3B4, phospho-kin-9 {O4'-phospho-L-tyrosine at 1018, O4'-phospho-L-tyrosine at 572, O4'-phospho-L-tyrosine at 574, O4'-phospho-L-tyrosine at 720, O4'-phospho-L-tyrosine at 731, O4'-phospho-L-tyrosine at 742, O4'-phospho-L-tyrosine at 754, O4'-phospho-L-tyrosine at 762, O4'-phospho-L-tyrosine at 768, O4'-phospho-L-tyrosine at 988, O4'-phospho-L-tyrosine at 849}, p-11Y-PDGFRA (ver-1), phospho-kin-30(24-1089) {O4'-phospho-L-tyrosine at 1018, O4'-phospho-L-tyrosine at 572, O4'-phospho-L-tyrosine at 574, O4'-phospho-L-tyrosine at 720, O4'-phospho-L-tyrosine at 731, O4'-phospho-L-tyrosine at 742, O4'-phospho-L-tyrosine at 754, O4'-phospho-L-tyrosine at 762, O4'-phospho-L-tyrosine at 768, O4'-phospho-L-tyrosine at 988, O4'-phospho-L-tyrosine at 849}, phospho-flor-1 {O4'-phospho-L-tyrosine at 1018, O4'-phospho-L-tyrosine at 572, O4'-phospho-L-tyrosine at 574, O4'-phospho-L-tyrosine at 720, O4'-phospho-L-tyrosine at 731, O4'-phospho-L-tyrosine at 742, O4'-phospho-L-tyrosine at 754, O4'-phospho-L-tyrosine at 762, O4'-phospho-L-tyrosine at 768, O4'-phospho-L-tyrosine at 988, O4'-phospho-L-tyrosine at 849}, p-11Y-PDGFRA (kin-15), p-11Y-PDGFRA (kin-16), p-11Y-PDGFRA (B0252.1), p-11Y-PDGFRA (old-1), p-11Y-PDGFRA (F09A5.2), p-11Y-PDGFRA (ver-3), p-11Y-PDGFRA (ver-4), p-11Y-PDGFRA (R09D1.12), p-11Y-PDGFRA (R09D1.13), p-11Y-PDGFRA (old-2), p-11Y-PDGFRA (W04G5.10), p-11Y-PDGFRA (Y50D4B.6)
  p-11Y-PDGFRA homologue A0A2C9C3B4: with O4'-phospho-L-tyrosine at 1018, O4'-phospho-L-tyrosine at 572, O4'-phospho-L-tyrosine at 574, O4'-phospho-L-tyrosine at 720, O4'-phospho-L-tyrosine at 731, O4'-phospho-L-tyrosine at 742, O4'-phospho-L-tyrosine at 754, O4'-phospho-L-tyrosine at 762, O4'-phospho-L-tyrosine at 768, O4'-phospho-L-tyrosine at 988, O4'-phospho-L-tyrosine at 849
  p-11Y-PDGFRA (ver-1): with O4'-phospho-L-tyrosine at 1018, O4'-phospho-L-tyrosine at 572, O4'-phospho-L-tyrosine at 574, O4'-phospho-L-tyrosine at 720, O4'-phospho-L-tyrosine at 731, O4'-phospho-L-tyrosine at 742, O4'-phospho-L-tyrosine at 754, O4'-phospho-L-tyrosine at 762, O4'-phospho-L-tyrosine at 768, O4'-phospho-L-tyrosine at 988, O4'-phospho-L-tyrosine at 849
  p-11Y-PDGFRA (kin-15): with O4'-phospho-L-tyrosine at 1018, O4'-phospho-L-tyrosine at 572, O4'-phospho-L-tyrosine at 574, O4'-phospho-L-tyrosine at 720, O4'-phospho-L-tyrosine at 731, O4'-phospho-L-tyrosine at 742, O4'-phospho-L-tyrosine at 754, O4'-phospho-L-tyrosine at 762, O4'-phospho-L-tyrosine at 768, O4'-phospho-L-tyrosine at 988, O4'-phospho-L-tyrosine at 849
  p-11Y-PDGFRA (kin-16): with O4'-phospho-L-tyrosine at 1018, O4'-phospho-L-tyrosine at 572, O4'-phospho-L-tyrosine at 574, O4'-phospho-L-tyrosine at 720, O4'-phospho-L-tyrosine at 731, O4'-phospho-L-tyrosine at 742, O4'-phospho-L-tyrosine at 754, O4'-phospho-L-tyrosine at 762, O4'-phospho-L-tyrosine at 768, O4'-phospho-L-tyrosine at 988, O4'-phospho-L-tyrosine at 849
  p-11Y-PDGFRA (B0252.1): with O4'-phospho-L-tyrosine at 1018, O4'-phospho-L-tyrosine at 572, O4'-phospho-L-tyrosine at 574, O4'-phospho-L-tyrosine at 720, O4'-phospho-L-tyrosine at 731, O4'-phospho-L-tyrosine at 742, O4'-phospho-L-tyrosine at 754, O4'-phospho-L-tyrosine at 762, O4'-phospho-L-tyrosine at 768, O4'-phospho-L-tyrosine at 988, O4'-phospho-L-tyrosine at 849
  p-11Y-PDGFRA (old-1): with O4'-phospho-L-tyrosine at 1018, O4'-phospho-L-tyrosine at 572, O4'-phospho-L-tyrosine at 574, O4'-phospho-L-tyrosine at 720, O4'-phospho-L-tyrosine at 731, O4'-phospho-L-tyrosine at 742, O4'-phospho-L-tyrosine at 754, O4'-phospho-L-tyrosine at 762, O4'-phospho-L-tyrosine at 768, O4'-phospho-L-tyrosine at 988, O4'-phospho-L-tyrosine at 849
  p-11Y-PDGFRA (F09A5.2): with O4'-phospho-L-tyrosine at 1018, O4'-phospho-L-tyrosine at 572, O4'-phospho-L-tyrosine at 574, O4'-phospho-L-tyrosine at 720, O4'-phospho-L-tyrosine at 731, O4'-phospho-L-tyrosine at 742, O4'-phospho-L-tyrosine at 754, O4'-phospho-L-tyrosine at 762, O4'-phospho-L-tyrosine at 768, O4'-phospho-L-tyrosine at 988, O4'-phospho-L-tyrosine at 849
  p-11Y-PDGFRA (ver-3): with O4'-phospho-L-tyrosine at 1018, O4'-phospho-L-tyrosine at 572, O4'-phospho-L-tyrosine at 574, O4'-phospho-L-tyrosine at 720, O4'-phospho-L-tyrosine at 731, O4'-phospho-L-tyrosine at 742, O4'-phospho-L-tyrosine at 754, O4'-phospho-L-tyrosine at 762, O4'-phospho-L-tyrosine at 768, O4'-phospho-L-tyrosine at 988, O4'-phospho-L-tyrosine at 849
  p-11Y-PDGFRA (ver-4): with O4'-phospho-L-tyrosine at 1018, O4'-phospho-L-tyrosine at 572, O4'-phospho-L-tyrosine at 574, O4'-phospho-L-tyrosine at 720, O4'-phospho-L-tyrosine at 731, O4'-phospho-L-tyrosine at 742, O4'-phospho-L-tyrosine at 754, O4'-phospho-L-tyrosine at 762, O4'-phospho-L-tyrosine at 768, O4'-phospho-L-tyrosine at 988, O4'-phospho-L-tyrosine at 849
  p-11Y-PDGFRA (R09D1.12): with O4'-phospho-L-tyrosine at 1018, O4'-phospho-L-tyrosine at 572, O4'-phospho-L-tyrosine at 574, O4'-phospho-L-tyrosine at 720, O4'-phospho-L-tyrosine at 731, O4'-phospho-L-tyrosine at 742, O4'-phospho-L-tyrosine at 754, O4'-phospho-L-tyrosine at 762, O4'-phospho-L-tyrosine at 768, O4'-phospho-L-tyrosine at 988, O4'-phospho-L-tyrosine at 849
  p-11Y-PDGFRA (R09D1.13): with O4'-phospho-L-tyrosine at 1018, O4'-phospho-L-tyrosine at 572, O4'-phospho-L-tyrosine at 574, O4'-phospho-L-tyrosine at 720, O4'-phospho-L-tyrosine at 731, O4'-phospho-L-tyrosine at 742, O4'-phospho-L-tyrosine at 754, O4'-phospho-L-tyrosine at 762, O4'-phospho-L-tyrosine at 768, O4'-phospho-L-tyrosine at 988, O4'-phospho-L-tyrosine at 849
  p-11Y-PDGFRA (old-2): with O4'-phospho-L-tyrosine at 1018, O4'-phospho-L-tyrosine at 572, O4'-phospho-L-tyrosine at 574, O4'-phospho-L-tyrosine at 720, O4'-phospho-L-tyrosine at 731, O4'-phospho-L-tyrosine at 742, O4'-phospho-L-tyrosine at 754, O4'-phospho-L-tyrosine at 762, O4'-phospho-L-tyrosine at 768, O4'-phospho-L-tyrosine at 988, O4'-phospho-L-tyrosine at 849
  p-11Y-PDGFRA (W04G5.10): with O4'-phospho-L-tyrosine at 1018, O4'-phospho-L-tyrosine at 572, O4'-phospho-L-tyrosine at 574, O4'-phospho-L-tyrosine at 720, O4'-phospho-L-tyrosine at 731, O4'-phospho-L-tyrosine at 742, O4'-phospho-L-tyrosine at 754, O4'-phospho-L-tyrosine at 762, O4'-phospho-L-tyrosine at 768, O4'-phospho-L-tyrosine at 988, O4'-phospho-L-tyrosine at 849
  p-11Y-PDGFRA (Y50D4B.6): with O4'-phospho-L-tyrosine at 1018, O4'-phospho-L-tyrosine at 572, O4'-phospho-L-tyrosine at 574, O4'-phospho-L-tyrosine at 720, O4'-phospho-L-tyrosine at 731, O4'-phospho-L-tyrosine at 742, O4'-phospho-L-tyrosine at 754, O4'-phospho-L-tyrosine at 762, O4'-phospho-L-tyrosine at 768, O4'-phospho-L-tyrosine at 988, O4'-phospho-L-tyrosine at 849
PMID: 9739761
Leads on, in another pathway, to: PI3-kinase binds to the active receptor (in Downstream signal transduction); Nck binds to the active PDGF receptor (in Downstream signal transduction); STAT binds to the active receptor (in Downstream signal transduction); Crk binds to the active PDGF receptor (in Downstream signal transduction); GRB2:SOS1 complex binds to the active receptor (in Downstream signal transduction); PLC-gamma binds to the active receptor (in Downstream signal transduction); SH2 domain of Src binds to the active receptor (in Downstream signal transduction)

(7) Autophosphorylation of PDGF alpha receptors
22 ATP [cytosol] + PDGF alpha receptor: PDGF dimers [plasma membrane] -> 22 ADP [cytosol] + Phospho PDGF alpha receptor:PDGF dimers [plasma membrane]
Catalysed by: PDGF alpha receptor: PDGF dimers [plasma membrane], protein tyrosine kinase activity (active unit: Alpha receptor homodimer) (EC 2.7.10.2)
Inhibitors (-): PDGFR:type I PDGFR-binding TKIs [plasma membrane]
Where:
  PDGF alpha receptor: PDGF dimers = complex of Active PDGF dimers (AA, AB, BB), Alpha receptor homodimer
  Phospho PDGF alpha receptor:PDGF dimers = complex of Active PDGF dimers (AA, AB, BB), Phospho-alpha receptor homodimer
  Phospho-alpha receptor homodimer = complex of 2 Homologues of p-11Y-PDGFRA
  PDGFR:type I PDGFR-binding TKIs = complex of type I PDGFR-binding tyrosine kinase inhibitors, PDGF alpha receptor: PDGF dimers
  type I PDGFR-binding tyrosine kinase inhibitors = any of GW 78603, ARO-002, BLU285
  GW 78603 = pazopanib [Guide to Pharmacology:5698]
  ARO-002 = crenolanib [Guide to Pharmacology:7882]
  BLU285 = avapritinib [Guide to Pharmacology:10368]
PMID: 19564526, 29408302, 29137923, 30389923, 9739761, 29964125, 29093181
Leads on, in another pathway, to: PI3-kinase binds to the active receptor (in Downstream signal transduction); Nck binds to the active PDGF receptor (in Downstream signal transduction); STAT binds to the active receptor (in Downstream signal transduction); Crk binds to the active PDGF receptor (in Downstream signal transduction); GRB2:SOS1 complex binds to the active receptor (in Downstream signal transduction); PLC-gamma binds to the active receptor (in Downstream signal transduction); SH2 domain of Src binds to the active receptor (in Downstream signal transduction)

(8) Autophosphorylation of PDGF beta receptors
24 ATP [cytosol] + PDGF beta receptor:PDGF chain B homodimer [plasma membrane] -> Phospho PDGF beta receptor: PDGF chain B homodimer [plasma membrane] + 24 ADP [cytosol]
Catalysed by: PDGF beta receptor:PDGF chain B homodimer [plasma membrane], protein tyrosine kinase activity (active unit: active PDGF-BB dimer) (EC 2.7.10.2)
Where:
  PDGF beta receptor:PDGF chain B homodimer = complex of Beta receptor homodimer, active PDGF-BB dimer
  Phospho PDGF beta receptor: PDGF chain B homodimer = complex of active PDGF-BB dimer, Phospho-beta receptor homodimer
  Phospho-beta receptor homodimer = complex of 2 Homologues of p-12Y-PDGFRB
PMID: 9739761
Leads on, in another pathway, to: PI3-kinase binds to the active receptor (in Downstream signal transduction); Nck binds to the active PDGF receptor (in Downstream signal transduction); STAT binds to the active receptor (in Downstream signal transduction); Crk binds to the active PDGF receptor (in Downstream signal transduction); GRB2:SOS1 complex binds to the active receptor (in Downstream signal transduction); PLC-gamma binds to the active receptor (in Downstream signal transduction); SH2 domain of Src binds to the active receptor (in Downstream signal transduction)

(9) PDGF binds to extracellular matrix proteins
Extracellular matrix ligands + 2 pvf-1 -> PDGF A and B chains:ECM complex
Compartment: extracellular region
Where:
  Extracellular matrix ligands = any of Collagens, Heparan sulphate
  Collagens = any of Collagen alpha-3(IV):Collagen alpha-4(IV):Collagen alpha-5(IV) triple helix, Tropocollagen type VI
  Collagen alpha-3(IV):Collagen alpha-4(IV):Collagen alpha-5(IV) triple helix = complex of let-2, cle-1, emb-9
  Tropocollagen type VI = complex of Collagen alpha-2(VI) chains, Collagen alpha 3-6(VI), Collagen alpha-1(VI) chains
  Collagen alpha-2(VI) chains = any of 3x4Hyp-3Hyp-GalHyl-COL6A2 (C16E9.1), 3x4Hyp-3Hyp-5Hyl-COL6A2 (C16E9.1), 3x4Hyp-3Hyp-GlcGalHyl-COL6A2 (C16E9.1), 3x4Hyp-3Hyp-COL6A2 (C16E9.1), 3x4Hyp-GalHyl-COL6A2 (C16E9.1), 3x4Hyp-5Hyl-COL6A2 (C16E9.1), 3x4Hyp-GlcGalHyl-COL6A2 (C16E9.1), 3x4Hyp-COL6A2 (C16E9.1), GalHyl-COL6A2 (C16E9.1), 5Hyl-COL6A2 (C16E9.1), COL6A2 (C16E9.1), GlcGalHyl-COL6A2 (C16E9.1)
  3x4Hyp-3Hyp-GalHyl-COL6A2 (C16E9.1): with 3 x (2S,4R)-4-hydroxyproline, (2S,3S)-3-hydroxyproline, O5-galactosyl-L-hydroxylysine
  3x4Hyp-3Hyp-5Hyl-COL6A2 (C16E9.1): with 3 x (2S,4R)-4-hydroxyproline, (2S,3S)-3-hydroxyproline, (2S,5R)-5-hydroxylysine
  3x4Hyp-3Hyp-GlcGalHyl-COL6A2 (C16E9.1): with 3 x (2S,4R)-4-hydroxyproline, (2S,3S)-3-hydroxyproline, O5-glucosylgalactosyl-L-hydroxylysine
  3x4Hyp-3Hyp-COL6A2 (C16E9.1): with 3 x (2S,4R)-4-hydroxyproline, (2S,3S)-3-hydroxyproline
  3x4Hyp-GalHyl-COL6A2 (C16E9.1): with 3 x (2S,4R)-4-hydroxyproline, O5-galactosyl-L-hydroxylysine
  3x4Hyp-5Hyl-COL6A2 (C16E9.1): with 3 x (2S,4R)-4-hydroxyproline, (2S,5R)-5-hydroxylysine
  3x4Hyp-GlcGalHyl-COL6A2 (C16E9.1): with 3 x (2S,4R)-4-hydroxyproline, O5-glucosylgalactosyl-L-hydroxylysine
  3x4Hyp-COL6A2 (C16E9.1): with 3 x (2S,4R)-4-hydroxyproline
  GalHyl-COL6A2 (C16E9.1): with O5-galactosyl-L-hydroxylysine
  5Hyl-COL6A2 (C16E9.1): with (2S,5R)-5-hydroxylysine
  GlcGalHyl-COL6A2 (C16E9.1): with O5-glucosylgalactosyl-L-hydroxylysine
  Collagen alpha 3-6(VI) = any of Collagen alpha-3(VI) chains, Collagen alpha-5(VI) chains, Collagen alpha-6(VI) chains
  Collagen alpha-3(VI) chains = any of 3x4Hyp-3Hyp-GalHyl-COL6A3(26-3177) (C16E9.1), 3x4Hyp-3Hyp-5Hyl-COL6A3(26-3177) (C16E9.1), 3x4Hyp-3Hyp-GlcGalHyl-COL6A3(26-3177) (C16E9.1), 3x4Hyp-3Hyp-COL6A3(26-3177) (C16E9.1), 3x4Hyp-GalHyl-COL6A3(26-3177) (C16E9.1), 3x4Hyp-5Hyl-COL6A3(26-3177) (C16E9.1), 3x4Hyp-GlcGalHyl-COL6A3(26-3177) (C16E9.1), 3x4Hyp-COL6A3(26-3177) (C16E9.1), GalHyl-COL6A3(26-3177) (C16E9.1), 5Hyl-COL6A3(26-3177) (C16E9.1), COL6A3(26-3177) (C16E9.1), GlcGalHyl-COL6A3(26-3177) (C16E9.1)
  3x4Hyp-3Hyp-GalHyl-COL6A3(26-3177) (C16E9.1): with 3 x (2S,4R)-4-hydroxyproline, (2S,3S)-3-hydroxyproline, O5-galactosyl-L-hydroxylysine
  3x4Hyp-3Hyp-5Hyl-COL6A3(26-3177) (C16E9.1): with 3 x (2S,4R)-4-hydroxyproline, (2S,3S)-3-hydroxyproline, (2S,5R)-5-hydroxylysine
  3x4Hyp-3Hyp-GlcGalHyl-COL6A3(26-3177) (C16E9.1): with 3 x (2S,4R)-4-hydroxyproline, (2S,3S)-3-hydroxyproline, O5-glucosylgalactosyl-L-hydroxylysine
  3x4Hyp-3Hyp-COL6A3(26-3177) (C16E9.1): with 3 x (2S,4R)-4-hydroxyproline, (2S,3S)-3-hydroxyproline
  3x4Hyp-GalHyl-COL6A3(26-3177) (C16E9.1): with 3 x (2S,4R)-4-hydroxyproline, O5-galactosyl-L-hydroxylysine
  3x4Hyp-5Hyl-COL6A3(26-3177) (C16E9.1): with 3 x (2S,4R)-4-hydroxyproline, (2S,5R)-5-hydroxylysine
  3x4Hyp-GlcGalHyl-COL6A3(26-3177) (C16E9.1): with 3 x (2S,4R)-4-hydroxyproline, O5-glucosylgalactosyl-L-hydroxylysine
  3x4Hyp-COL6A3(26-3177) (C16E9.1): with 3 x (2S,4R)-4-hydroxyproline
  GalHyl-COL6A3(26-3177) (C16E9.1): with O5-galactosyl-L-hydroxylysine
  5Hyl-COL6A3(26-3177) (C16E9.1): with (2S,5R)-5-hydroxylysine
  GlcGalHyl-COL6A3(26-3177) (C16E9.1): with O5-glucosylgalactosyl-L-hydroxylysine
  Collagen alpha-5(VI) chains = any of Homologues of 3Hyp-4Hyp-GalHyl-COL6A5, Homologues of 3Hyp-4Hyp-5Hyl-COL6A5, Homologues of 3Hyp-4Hyp-GlcGalHyl-COL6A5, Homologues of 3Hyp-4Hyp-COL6A5, Homologues of 4Hyp-GalHyl-COL6A5, Homologues of 4Hyp-5Hyl-COL6A5, Homologues of 4Hyp-GlcGalHyl-COL6A5, Homologues of 4Hyp-COL6A5, Homologues of GalHyl-COL6A5, Homologues of 5Hyl-COL6A5, Homologues of COL6A5, Homologues of GlcGalHyl-COL6A5
  Homologues of 3Hyp-4Hyp-GalHyl-COL6A5 = any of 3Hyp-4Hyp-GalHyl-COL6A5 (C29A12.6), 3Hyp-4Hyp-GalHyl-COL6A5 (F31F7.2), 3Hyp-4Hyp-GalHyl-COL6A5 (T19D12.4), 3Hyp-4Hyp-GalHyl-COL6A5 (K09E2.1), 3Hyp-4Hyp-GalHyl-COL6A5 (C18H7.1), 3Hyp-4Hyp-GalHyl-COL6A5 (R193.2)
  3Hyp-4Hyp-GalHyl-COL6A5 (C29A12.6): with (2S,4R)-4-hydroxyproline, (2S,3S)-3-hydroxyproline, O5-galactosyl-L-hydroxylysine
  3Hyp-4Hyp-GalHyl-COL6A5 (F31F7.2): with (2S,4R)-4-hydroxyproline, (2S,3S)-3-hydroxyproline, O5-galactosyl-L-hydroxylysine
  3Hyp-4Hyp-GalHyl-COL6A5 (T19D12.4): with (2S,4R)-4-hydroxyproline, (2S,3S)-3-hydroxyproline, O5-galactosyl-L-hydroxylysine
  3Hyp-4Hyp-GalHyl-COL6A5 (K09E2.1): with (2S,4R)-4-hydroxyproline, (2S,3S)-3-hydroxyproline, O5-galactosyl-L-hydroxylysine
  3Hyp-4Hyp-GalHyl-COL6A5 (C18H7.1): with (2S,4R)-4-hydroxyproline, (2S,3S)-3-hydroxyproline, O5-galactosyl-L-hydroxylysine
  3Hyp-4Hyp-GalHyl-COL6A5 (R193.2): with (2S,4R)-4-hydroxyproline, (2S,3S)-3-hydroxyproline, O5-galactosyl-L-hydroxylysine
  Homologues of 3Hyp-4Hyp-5Hyl-COL6A5 = any of 3Hyp-4Hyp-5Hyl-COL6A5 (C29A12.6), 3Hyp-4Hyp-5Hyl-COL6A5 (F31F7.2), 3Hyp-4Hyp-5Hyl-COL6A5 (T19D12.4), 3Hyp-4Hyp-5Hyl-COL6A5 (K09E2.1), 3Hyp-4Hyp-5Hyl-COL6A5 (C18H7.1), 3Hyp-4Hyp-5Hyl-COL6A5 (R193.2)
  3Hyp-4Hyp-5Hyl-COL6A5 (C29A12.6): with (2S,4R)-4-hydroxyproline, (2S,3S)-3-hydroxyproline, (2S,5R)-5-hydroxylysine
  3Hyp-4Hyp-5Hyl-COL6A5 (F31F7.2): with (2S,4R)-4-hydroxyproline, (2S,3S)-3-hydroxyproline, (2S,5R)-5-hydroxylysine
  3Hyp-4Hyp-5Hyl-COL6A5 (T19D12.4): with (2S,4R)-4-hydroxyproline, (2S,3S)-3-hydroxyproline, (2S,5R)-5-hydroxylysine
  3Hyp-4Hyp-5Hyl-COL6A5 (K09E2.1): with (2S,4R)-4-hydroxyproline, (2S,3S)-3-hydroxyproline, (2S,5R)-5-hydroxylysine
  3Hyp-4Hyp-5Hyl-COL6A5 (C18H7.1): with (2S,4R)-4-hydroxyproline, (2S,3S)-3-hydroxyproline, (2S,5R)-5-hydroxylysine
  3Hyp-4Hyp-5Hyl-COL6A5 (R193.2): with (2S,4R)-4-hydroxyproline, (2S,3S)-3-hydroxyproline, (2S,5R)-5-hydroxylysine
  Homologues of 3Hyp-4Hyp-GlcGalHyl-COL6A5 = any of 3Hyp-4Hyp-GlcGalHyl-COL6A5 (C29A12.6), 3Hyp-4Hyp-GlcGalHyl-COL6A5 (F31F7.2), 3Hyp-4Hyp-GlcGalHyl-COL6A5 (T19D12.4), 3Hyp-4Hyp-GlcGalHyl-COL6A5 (K09E2.1), 3Hyp-4Hyp-GlcGalHyl-COL6A5 (C18H7.1), 3Hyp-4Hyp-GlcGalHyl-COL6A5 (R193.2)
  3Hyp-4Hyp-GlcGalHyl-COL6A5 (C29A12.6): with (2S,4R)-4-hydroxyproline, (2S,3S)-3-hydroxyproline, O5-glucosylgalactosyl-L-hydroxylysine
  3Hyp-4Hyp-GlcGalHyl-COL6A5 (F31F7.2): with (2S,4R)-4-hydroxyproline, (2S,3S)-3-hydroxyproline, O5-glucosylgalactosyl-L-hydroxylysine
  3Hyp-4Hyp-GlcGalHyl-COL6A5 (T19D12.4): with (2S,4R)-4-hydroxyproline, (2S,3S)-3-hydroxyproline, O5-glucosylgalactosyl-L-hydroxylysine
  3Hyp-4Hyp-GlcGalHyl-COL6A5 (K09E2.1): with (2S,4R)-4-hydroxyproline, (2S,3S)-3-hydroxyproline, O5-glucosylgalactosyl-L-hydroxylysine
  3Hyp-4Hyp-GlcGalHyl-COL6A5 (C18H7.1): with (2S,4R)-4-hydroxyproline, (2S,3S)-3-hydroxyproline, O5-glucosylgalactosyl-L-hydroxylysine
  3Hyp-4Hyp-GlcGalHyl-COL6A5 (R193.2): with (2S,4R)-4-hydroxyproline, (2S,3S)-3-hydroxyproline, O5-glucosylgalactosyl-L-hydroxylysine
  Homologues of 3Hyp-4Hyp-COL6A5 = any of 3Hyp-4Hyp-COL6A5 (C29A12.6), 3Hyp-4Hyp-COL6A5 (F31F7.2), 3Hyp-4Hyp-COL6A5 (T19D12.4), 3Hyp-4Hyp-COL6A5 (K09E2.1), 3Hyp-4Hyp-COL6A5 (C18H7.1), 3Hyp-4Hyp-COL6A5 (R193.2)
  3Hyp-4Hyp-COL6A5 (C29A12.6): with (2S,4R)-4-hydroxyproline, (2S,3S)-3-hydroxyproline
  3Hyp-4Hyp-COL6A5 (F31F7.2): with (2S,4R)-4-hydroxyproline, (2S,3S)-3-hydroxyproline
  3Hyp-4Hyp-COL6A5 (T19D12.4): with (2S,4R)-4-hydroxyproline, (2S,3S)-3-hydroxyproline
  3Hyp-4Hyp-COL6A5 (K09E2.1): with (2S,4R)-4-hydroxyproline, (2S,3S)-3-hydroxyproline
  3Hyp-4Hyp-COL6A5 (C18H7.1): with (2S,4R)-4-hydroxyproline, (2S,3S)-3-hydroxyproline
  3Hyp-4Hyp-COL6A5 (R193.2): with (2S,4R)-4-hydroxyproline, (2S,3S)-3-hydroxyproline
  Homologues of 4Hyp-GalHyl-COL6A5 = any of 4Hyp-GalHyl-COL6A5 (C29A12.6), 4Hyp-GalHyl-COL6A5 (F31F7.2), 4Hyp-GalHyl-COL6A5 (T19D12.4), 4Hyp-GalHyl-COL6A5 (K09E2.1), 4Hyp-GalHyl-COL6A5 (C18H7.1), 4Hyp-GalHyl-COL6A5 (R193.2)
  4Hyp-GalHyl-COL6A5 (C29A12.6): with (2S,4R)-4-hydroxyproline, O5-galactosyl-L-hydroxylysine
  4Hyp-GalHyl-COL6A5 (F31F7.2): with (2S,4R)-4-hydroxyproline, O5-galactosyl-L-hydroxylysine
  4Hyp-GalHyl-COL6A5 (T19D12.4): with (2S,4R)-4-hydroxyproline, O5-galactosyl-L-hydroxylysine
  4Hyp-GalHyl-COL6A5 (K09E2.1): with (2S,4R)-4-hydroxyproline, O5-galactosyl-L-hydroxylysine
  4Hyp-GalHyl-COL6A5 (C18H7.1): with (2S,4R)-4-hydroxyproline, O5-galactosyl-L-hydroxylysine
  4Hyp-GalHyl-COL6A5 (R193.2): with (2S,4R)-4-hydroxyproline, O5-galactosyl-L-hydroxylysine
  Homologues of 4Hyp-5Hyl-COL6A5 = any of 4Hyp-5Hyl-COL6A5 (C29A12.6), 4Hyp-5Hyl-COL6A5 (F31F7.2), 4Hyp-5Hyl-COL6A5 (T19D12.4), 4Hyp-5Hyl-COL6A5 (K09E2.1), 4Hyp-5Hyl-COL6A5 (C18H7.1), 4Hyp-5Hyl-COL6A5 (R193.2)
  4Hyp-5Hyl-COL6A5 (C29A12.6): with (2S,4R)-4-hydroxyproline, (2S,5R)-5-hydroxylysine
  4Hyp-5Hyl-COL6A5 (F31F7.2): with (2S,4R)-4-hydroxyproline, (2S,5R)-5-hydroxylysine
  4Hyp-5Hyl-COL6A5 (T19D12.4): with (2S,4R)-4-hydroxyproline, (2S,5R)-5-hydroxylysine
  4Hyp-5Hyl-COL6A5 (K09E2.1): with (2S,4R)-4-hydroxyproline, (2S,5R)-5-hydroxylysine
  4Hyp-5Hyl-COL6A5 (C18H7.1): with (2S,4R)-4-hydroxyproline, (2S,5R)-5-hydroxylysine
  4Hyp-5Hyl-COL6A5 (R193.2): with (2S,4R)-4-hydroxyproline, (2S,5R)-5-hydroxylysine
  Homologues of 4Hyp-GlcGalHyl-COL6A5 = any of 4Hyp-GlcGalHyl-COL6A5 (C29A12.6), 4Hyp-GlcGalHyl-COL6A5 (F31F7.2), 4Hyp-GlcGalHyl-COL6A5 (T19D12.4), 4Hyp-GlcGalHyl-COL6A5 (K09E2.1), 4Hyp-GlcGalHyl-COL6A5 (C18H7.1), 4Hyp-GlcGalHyl-COL6A5 (R193.2)
  4Hyp-GlcGalHyl-COL6A5 (C29A12.6): with (2S,4R)-4-hydroxyproline, O5-glucosylgalactosyl-L-hydroxylysine
  4Hyp-GlcGalHyl-COL6A5 (F31F7.2): with (2S,4R)-4-hydroxyproline, O5-glucosylgalactosyl-L-hydroxylysine
  4Hyp-GlcGalHyl-COL6A5 (T19D12.4): with (2S,4R)-4-hydroxyproline, O5-glucosylgalactosyl-L-hydroxylysine
  4Hyp-GlcGalHyl-COL6A5 (K09E2.1): with (2S,4R)-4-hydroxyproline, O5-glucosylgalactosyl-L-hydroxylysine
  4Hyp-GlcGalHyl-COL6A5 (C18H7.1): with (2S,4R)-4-hydroxyproline, O5-glucosylgalactosyl-L-hydroxylysine
  4Hyp-GlcGalHyl-COL6A5 (R193.2): with (2S,4R)-4-hydroxyproline, O5-glucosylgalactosyl-L-hydroxylysine
  Homologues of 4Hyp-COL6A5 = any of 4Hyp-COL6A5 (C29A12.6), 4Hyp-COL6A5 (F31F7.2), 4Hyp-COL6A5 (T19D12.4), 4Hyp-COL6A5 (K09E2.1), 4Hyp-COL6A5 (C18H7.1), 4Hyp-COL6A5 (R193.2)
  4Hyp-COL6A5 (C29A12.6): with (2S,4R)-4-hydroxyproline
  4Hyp-COL6A5 (F31F7.2): with (2S,4R)-4-hydroxyproline
  4Hyp-COL6A5 (T19D12.4): with (2S,4R)-4-hydroxyproline
  4Hyp-COL6A5 (K09E2.1): with (2S,4R)-4-hydroxyproline
  4Hyp-COL6A5 (C18H7.1): with (2S,4R)-4-hydroxyproline
  4Hyp-COL6A5 (R193.2): with (2S,4R)-4-hydroxyproline
  Homologues of GalHyl-COL6A5 = any of GalHyl-COL6A5 (C29A12.6), GalHyl-COL6A5 (F31F7.2), GalHyl-COL6A5 (T19D12.4), GalHyl-COL6A5 (K09E2.1), GalHyl-COL6A5 (C18H7.1), GalHyl-COL6A5 (R193.2)
  GalHyl-COL6A5 (C29A12.6): with O5-galactosyl-L-hydroxylysine
  GalHyl-COL6A5 (F31F7.2): with O5-galactosyl-L-hydroxylysine
  GalHyl-COL6A5 (T19D12.4): with O5-galactosyl-L-hydroxylysine
  GalHyl-COL6A5 (K09E2.1): with O5-galactosyl-L-hydroxylysine
  GalHyl-COL6A5 (C18H7.1): with O5-galactosyl-L-hydroxylysine
  GalHyl-COL6A5 (R193.2): with O5-galactosyl-L-hydroxylysine
  Homologues of 5Hyl-COL6A5 = any of 5Hyl-COL6A5 (C29A12.6), 5Hyl-COL6A5 (F31F7.2), 5Hyl-COL6A5 (T19D12.4), 5Hyl-COL6A5 (K09E2.1), 5Hyl-COL6A5 (C18H7.1), 5Hyl-COL6A5 (R193.2)
  5Hyl-COL6A5 (C29A12.6): with (2S,5R)-5-hydroxylysine
  5Hyl-COL6A5 (F31F7.2): with (2S,5R)-5-hydroxylysine
  5Hyl-COL6A5 (T19D12.4): with (2S,5R)-5-hydroxylysine
  5Hyl-COL6A5 (K09E2.1): with (2S,5R)-5-hydroxylysine
  5Hyl-COL6A5 (C18H7.1): with (2S,5R)-5-hydroxylysine
  5Hyl-COL6A5 (R193.2): with (2S,5R)-5-hydroxylysine
  Homologues of COL6A5 = any of COL6A5 (C29A12.6), COL6A5 (F31F7.2), COL6A5 (T19D12.4), COL6A5 (K09E2.1), COL6A5 (C18H7.1), COL6A5 (R193.2)
  Homologues of GlcGalHyl-COL6A5 = any of GlcGalHyl-COL6A5 (C29A12.6), GlcGalHyl-COL6A5 (F31F7.2), GlcGalHyl-COL6A5 (T19D12.4), GlcGalHyl-COL6A5 (K09E2.1), GlcGalHyl-COL6A5 (C18H7.1), GlcGalHyl-COL6A5 (R193.2)
  GlcGalHyl-COL6A5 (C29A12.6): with O5-glucosylgalactosyl-L-hydroxylysine
  GlcGalHyl-COL6A5 (F31F7.2): with O5-glucosylgalactosyl-L-hydroxylysine
  GlcGalHyl-COL6A5 (T19D12.4): with O5-glucosylgalactosyl-L-hydroxylysine
  GlcGalHyl-COL6A5 (K09E2.1): with O5-glucosylgalactosyl-L-hydroxylysine
  GlcGalHyl-COL6A5 (C18H7.1): with O5-glucosylgalactosyl-L-hydroxylysine
  GlcGalHyl-COL6A5 (R193.2): with O5-glucosylgalactosyl-L-hydroxylysine
  Collagen alpha-6(VI) chains = any of 3Hyp-4Hyp-GalHyl-COL6A6 (K09E2.1), 3Hyp-4Hyp-5Hyl-COL6A6 (K09E2.1), 3Hyp-4Hyp-GlcGalHyl-COL6A6 (K09E2.1), 3Hyp-4Hyp-COL6A6 (K09E2.1), 4Hyp-GalHyl-COL6A6 (K09E2.1), 4Hyp-5Hyl-COL6A6 (K09E2.1), 4Hyp-GlcGalHyl-COL6A6 (K09E2.1), 4Hyp-COL6A6 (K09E2.1), GalHyl-COL6A6 (K09E2.1), 5Hyl-COL6A6 (K09E2.1), COL6A6 (K09E2.1), GlcGalHyl-COL6A6 (K09E2.1)
  3Hyp-4Hyp-GalHyl-COL6A6 (K09E2.1): with (2S,4R)-4-hydroxyproline, (2S,3S)-3-hydroxyproline, O5-galactosyl-L-hydroxylysine
  3Hyp-4Hyp-5Hyl-COL6A6 (K09E2.1): with (2S,4R)-4-hydroxyproline, (2S,3S)-3-hydroxyproline, (2S,5R)-5-hydroxylysine
  3Hyp-4Hyp-GlcGalHyl-COL6A6 (K09E2.1): with (2S,4R)-4-hydroxyproline, (2S,3S)-3-hydroxyproline, O5-glucosylgalactosyl-L-hydroxylysine
  3Hyp-4Hyp-COL6A6 (K09E2.1): with (2S,4R)-4-hydroxyproline, (2S,3S)-3-hydroxyproline
  4Hyp-GalHyl-COL6A6 (K09E2.1): with (2S,4R)-4-hydroxyproline, O5-galactosyl-L-hydroxylysine
  4Hyp-5Hyl-COL6A6 (K09E2.1): with (2S,4R)-4-hydroxyproline, (2S,5R)-5-hydroxylysine
  4Hyp-GlcGalHyl-COL6A6 (K09E2.1): with (2S,4R)-4-hydroxyproline, O5-glucosylgalactosyl-L-hydroxylysine
  4Hyp-COL6A6 (K09E2.1): with (2S,4R)-4-hydroxyproline
  GalHyl-COL6A6 (K09E2.1): with O5-galactosyl-L-hydroxylysine
  5Hyl-COL6A6 (K09E2.1): with (2S,5R)-5-hydroxylysine
  GlcGalHyl-COL6A6 (K09E2.1): with O5-glucosylgalactosyl-L-hydroxylysine
  Collagen alpha-1(VI) chains = any of 3x4Hyp-3Hyp-GalHyl-COL6A1 (C16E9.1), 3x4Hyp-3Hyp-5Hyl-COL6A1 (C16E9.1), 3x4Hyp-3Hyp-GlcGalHyl-COL6A1 (C16E9.1), 3x4Hyp-3Hyp-COL6A1 (C16E9.1), 3x4Hyp-GalHyl-COL6A1 (C16E9.1), 3x4Hyp-5Hyl-COL6A1 (C16E9.1), 3x4Hyp-GlcGalHyl-COL6A1 (C16E9.1), 3x4Hyp-COL6A1 (C16E9.1), GalHyl-COL6A1 (C16E9.1), 5Hyl-COL6A1 (C16E9.1), COL6A1 (C16E9.1), GlcGalHyl-COL6A1 (C16E9.1)
  3x4Hyp-3Hyp-GalHyl-COL6A1 (C16E9.1): with 3 x (2S,4R)-4-hydroxyproline, (2S,3S)-3-hydroxyproline, O5-galactosyl-L-hydroxylysine
  3x4Hyp-3Hyp-5Hyl-COL6A1 (C16E9.1): with 3 x (2S,4R)-4-hydroxyproline, (2S,3S)-3-hydroxyproline, (2S,5R)-5-hydroxylysine
  3x4Hyp-3Hyp-GlcGalHyl-COL6A1 (C16E9.1): with 3 x (2S,4R)-4-hydroxyproline, (2S,3S)-3-hydroxyproline, O5-glucosylgalactosyl-L-hydroxylysine
  3x4Hyp-3Hyp-COL6A1 (C16E9.1): with 3 x (2S,4R)-4-hydroxyproline, (2S,3S)-3-hydroxyproline
  3x4Hyp-GalHyl-COL6A1 (C16E9.1): with 3 x (2S,4R)-4-hydroxyproline, O5-galactosyl-L-hydroxylysine
  3x4Hyp-5Hyl-COL6A1 (C16E9.1): with 3 x (2S,4R)-4-hydroxyproline, (2S,5R)-5-hydroxylysine
  3x4Hyp-GlcGalHyl-COL6A1 (C16E9.1): with 3 x (2S,4R)-4-hydroxyproline, O5-glucosylgalactosyl-L-hydroxylysine
  3x4Hyp-COL6A1 (C16E9.1): with 3 x (2S,4R)-4-hydroxyproline
  GalHyl-COL6A1 (C16E9.1): with O5-galactosyl-L-hydroxylysine
  5Hyl-COL6A1 (C16E9.1): with (2S,5R)-5-hydroxylysine
  GlcGalHyl-COL6A1 (C16E9.1): with O5-glucosylgalactosyl-L-hydroxylysine
  Heparan sulphate = any of Heparan sulfate N-acetyl-alpha-D-glucosaminide, Heparan sulfate alpha-D-glucosaminide
  Heparan sulfate N-acetyl-alpha-D-glucosaminide = heparan sulfate N-acetyl-alpha-D-glucosaminide polyanion
  Heparan sulfate alpha-D-glucosaminide = heparan sulfate alpha-D-glucosaminide polyanion
  PDGF A and B chains:ECM complex = complex of Extracellular matrix ligands, 2 pvf-1
PMID: 1311092, 9334164, 10508235, 1639841, 8900172

(10) Release of novel PDGFs as latent factors
Novel PDGF precursor dimers (CC, DD) [Golgi membrane] -> Novel PDGF precursor dimers (CC, DD) [extracellular region]
Where:
  Novel PDGF precursor dimers (CC, DD) = any of PDGF-C chain precursor dimer, PDGF-D chain precursor dimer
PMID: 15207811
Next: step 11

(11) Extracellular processing of novel PDGFs
Novel PDGF precursor dimers (CC, DD) -> Active PDGF dimers (CC, DD) + 2 pvf-1
Compartment: extracellular region
Catalysed by: Plasmin, serine-type endopeptidase activity (EC 3.4.21.-)
Where:
  Active PDGF dimers (CC, DD) = any of PDGF-C chain dimer, PDGF-D chain dimer
  PDGF-C chain dimer = complex of 2 pvf-1
  PDGF-D chain dimer = complex of 2 pvf-1
  Plasmin = complex of PLG(581-810) (T22A3.6), PLG(20-580) (T22A3.6)
PMID: 15207811

(12) PDGFRs bind type I TKI
type I PDGFR-binding tyrosine kinase inhibitors [cytosol] + PDGF alpha receptor: PDGF dimers [plasma membrane] -> PDGFR:type I PDGFR-binding TKIs [plasma membrane]
PMID: 25597754, 29408302, 28435517, 29964125, 25328409, 29093181, 23583652

(13) PDGFRs bind type II TKI
type II PDGFR-binding tyrosine kinase inhibitors [cytosol] + PDGFRA, PDGFRB [plasma membrane] -> PDGFR:type II PDGFR-binding TKIs [plasma membrane]
PMID: 29408302, 29263244, 15615512, 17367763, 12538485, 18559524, 31085175, 17943726, 29137923, 16436588, 12369853, 16474853, 21251937

Members (sub-pathways included) (45): 9172, A0A2C9C3B4, B0252.1, C16E9.1, C18H7.1, C29A12.6, F09A5.2, F31F7.2, K09E2.1, R09D1.12, R09D1.13, R193.2, T12G3.2, T19D12.4, T22A3.6, W04G5.10, Y50D4B.6, aap-1, age-1, ced-2, cle-1, emb-9, flor-1, gap-3, kin-15, kin-16, kin-30, kin-36, kin-9, kpc-1, let-2, let-60, nck-1, old-1, old-2, plc-3, pvf-1, sem-5, sos-1, src-1, sta-1, sta-2, ver-1, ver-3, ver-4